Carbohydrate-active enzymes of one genome, by CAZy family (locus or protein name [GenBank protein]).
Glycoside Hydrolases (GH) in 23 proteins; GlycosylTransferases (GT) in 22 proteins; Carbohydrate Esterases (CE) in 2 proteins; Carbohydrate-Binding Modules (CBM) in 11 proteins

GH2 (1): EMK97_10185 [QBG36050.1]
GH3 (1): EMK97_09505 [QBG35933.1]
GH9 (1): EMK97_09465 [QBG35925.1]
GH13 (2): EMK97_14535 [QBG36851.1]; EMK97_14540 [QBG36852.1]
GH20 (2): EMK97_09475 [QBG35927.1]; EMK97_07145 [QBG35504.1]
GH23 (4): EMK97_00625 [QBG34349.1]; EMK97_09585 [QBG37786.1]; EMK97_11485 [QBG36288.1]; EMK97_17930 (MltF) [QBG37480.1]
GH23+CBM50+CBM50+CBM50 (1): EMK97_01355 [QBG34478.1]
GH31 (1): EMK97_14530 [QBG36850.1]
GH63 (1): EMK97_10160 [QBG36045.1]
GH73 (1): EMK97_05640 (FlgJ) [QBG35235.1]
GH97 (1): EMK97_01005 [QBG34413.1]
GH103 (1): EMK97_18695 [QBG37613.1]
GHnc (4): EMK97_16035 [QBG37130.1]; EMK97_01285 [QBG34464.1]; EMK97_01670 (MltG) [QBG34538.1]; EMK97_04960 [QBG35114.1]
GT2 (2): EMK97_15450 [QBG37018.1]; EMK97_05915 [QBG35286.1]
GT4 (7): EMK97_07955 [QBG35646.1]; EMK97_11735 [QBG36336.1]; EMK97_05925 [QBG35288.1]; EMK97_07710 [QBG35606.1]; EMK97_07880 [QBG35632.1]; EMK97_11725 [QBG36334.1]; EMK97_11740 [QBG36337.1]
GT19 (1): EMK97_05055 [QBG37717.1]
GT28 (1): EMK97_14155 (MurG) [QBG36782.1]
GT30 (1): EMK97_10790 [QBG36164.1]
GT51 (2): EMK97_09170 [QBG35873.1]; EMK97_08455 (MrcB) [QBG35739.1]
GT119 (2): EMK97_14150 (FtsW) [QBG36781.1]; EMK97_04955 (RodA) [QBG35113.1]
GT121 (1): EMK97_11750 [QBG36339.1]
GTnc (5): EMK97_09280 (fragment) [QBG37778.1]; EMK97_11760 [QBG36341.1]; EMK97_05920 [QBG35287.1]; EMK97_11715 [QBG36332.1]; EMK97_05525 (PseG) [QBG35213.1]
CE9 (1): EMK97_07135 (NagA) [QBG35502.1]
CE11 (1): EMK97_14185 [QBG36787.1]
CBM6 (1): EMK97_02225 [QBG34639.1]
CBM41 (1): EMK97_14575 [QBG36859.1]
CBM41+CBM48+GH13 (1): EMK97_14580 [QBG37839.1]
CBM48+GH13 (1): EMK97_14585 (PulA) [QBG36860.1]
CBM50 (5): EMK97_08245 (PilW) [QBG35699.1]; EMK97_12835 [QBG36541.1]; EMK97_11440 [QBG36279.1]; EMK97_10600 [QBG37799.1]; EMK97_06900 [QBG35465.1]

The entry described above is Litorilituus sediminis JCM 17549.